One subsystem of EMBL GEMs Shewanella frigidimarina NCIMB 400, a genome-scale metabolic model of Shewanella frigidimarina NCIMB 400: 12 reactions and 16 genes.
The model file names no subsystems; reactions are grouped by the subsystem or pathway that their identifiers have in BiGG, VMH, KEGG or MetaCyc, so a group may be only a fragment of its pathway.

reaction | equation | compartment | EC | gene rule | PMID
Acetate kinase | Acetate + ATP <-> Acetyl phosphate + ADP | cytosol | 2.7.2.15 | ackA or purT | -
Phosphotransacetylase | Acetyl-CoA + Phosphate <-> Acetyl phosphate + CoA | cytosol | 2.3.1.8 | pta | -
Acetyl-CoA synthetase | Acetate + ATP + CoA -> Acetyl-CoA + AMP + Diphosphate | cytosol | 6.2.1.1 | acs | -
Acetaldehyde dehydrogenase (acetylating) | Acetaldehyde + CoA + NAD+ <-> Acetyl-CoA + H+ + NADH | cytosol | 1.2.1.10 | adhE | -
Acetaldehyde dehydrogenase | Acetyl-CoA + 2 H+ + 2 NADH -> CoA + Ethanol + 2 NAD+ | cytosol | - | adhE | -
Alcohol dehydrogenase (ethanol) | Ethanol + NAD+ <-> Acetaldehyde + H+ + NADH | cytosol | 1.1.1.71 | kdnB or adhE or SFRI_RS17660 or SFRI_RS17715 or SFRI_RS20875 or WP_041412715.1 | -
Alcohol dehydrogenase  reverse rxn  acetaldehyde   ethanol | Acetaldehyde + H+ + NADH -> Ethanol + NAD+ | cytosol | 1.1.1.71 | kdnB or WP_041412715.1 | -
Aldose reductase (acetol) | Acetol + H+ + NADPH -> (S)-Propane-1,2-diol + NADP+ | cytosol | - | - | -
D-lactate dehydrogenase | D-Lactate + NAD+ <-> H+ + NADH + Pyruvate | cytosol | 1.1.1.28 | SFRI_RS02670 | -
Pyruvate formate lyase | CoA + Pyruvate -> Acetyl-CoA + Formate | cytosol | 2.3.1.54 | pflB or (pflB and pflA) | -
Sodium transport out via ABC system | ATP [cytosol] + H2O [cytosol] + Sodium [cytosol] -> ADP [cytosol] + H+ [cytosol] + Phosphate [cytosol] + Sodium [extracellular space] | several | 3.6.3.15, 3.6.3.7 | SFRI_RS20450 and SFRI_RS20455 | -
Oxaloacetate decarboxylase | H+ + Oxaloacetate -> CO2 + Pyruvate | cytosol | 4.1.1.3 | SFRI_RS09745 | -

Genes: adhE, ackA, purT, acs, kdnB, WP_041412715.1, SFRI_RS17660, SFRI_RS17715, SFRI_RS20875, SFRI_RS02670, SFRI_RS20450, SFRI_RS20455, SFRI_RS09745, pflB, pflA, pta

Subsystem: Pyruvate metabolism